# Nicotinate and nicotinamide metabolism - Planococcus shixiaomingii
KEGG pathway pshx00760
Organism: Planococcus shixiaomingii (Prokaryotes > Bacteria > Bacilli > Planococcus)
Genes are placed on KEGG's reference pathway by orthology. The organism may not use every step.
Only part of this genome's gene assignments is listed here.
Class: Metabolism > Metabolism of cofactors and vitamins

## NAD biosynthesis, aspartate => quinolinate => NAD (module M00115, complete in this genome)
1. L-Aspartate => Iminoaspartate. L-Aspartate + Oxygen <=> Iminoaspartate + Hydrogen peroxide (R00481, EC 1.4.3.16). Catalysed by L-aspartate oxidase: nadB (QWY21_10620).
2. Iminoaspartate => Quinolinate. Quinolinate + 2 H2O + Orthophosphate <=> Iminoaspartate + Glycerone phosphate (R04292, EC 2.5.1.72). Catalysed by quinolinate synthase: nadA (QWY21_10630).
3. Quinolinate => Nicotinate D-ribonucleotide. Nicotinate D-ribonucleotide + Diphosphate + CO2 <=> Quinolinate + 5-Phospho-alpha-D-ribose 1-diphosphate (R03348, EC 2.4.2.19). Catalysed by nicotinate-nucleotide pyrophosphorylase (carboxylating): nadC (QWY21_10625).
4. Nicotinate D-ribonucleotide <=> Deamino-NAD+. ATP + Nicotinate D-ribonucleotide <=> Diphosphate + Deamino-NAD+ (R03005, EC 2.7.7.18). Catalysed by nicotinate-nucleotide adenylyltransferase: QWY21_08185.
5. Deamino-NAD+ => NAD+. ATP + Deamino-NAD+ + Ammonia <=> AMP + Diphosphate + NAD+ (R00189, EC 6.3.1.5). Catalysed by NAD+ synthase: nadE (QWY21_05060).

## Further reactions
* Succinate semialdehyde => Succinate. Succinate semialdehyde + NAD+ + H2O <=> Succinate + NADH + H+ (R00713, EC 1.2.1.16). Catalysed by succinate-semialdehyde dehydrogenase / glutarate-semialdehyde dehydrogenase: QWY21_14115.
* Succinate semialdehyde => Succinate. Succinate semialdehyde + NADP+ + H2O <=> Succinate + NADPH + H+ (R00714, EC 1.2.1.16, 1.2.1.79). Catalysed by succinate-semialdehyde dehydrogenase / glutarate-semialdehyde dehydrogenase: QWY21_14115.
* Nicotinate D-ribonucleotide <=> Nicotinate. Nicotinate D-ribonucleotide + Diphosphate + ADP + Orthophosphate <=> Nicotinate + 5-Phospho-alpha-D-ribose 1-diphosphate + ATP + H2O + H+ (R01724, EC 6.3.4.21). Catalysed by nicotinate phosphoribosyltransferase: QWY21_05055.
* Nicotinate D-ribonucleotide => Nicotinate D-ribonucleoside. Nicotinate D-ribonucleotide + H2O <=> Nicotinate D-ribonucleoside + Orthophosphate (R03346, EC 3.1.3.5). Catalysed by 5'-nucleotidase: QWY21_06620.
* Nicotinate D-ribonucleoside <=> Nicotinate. Nicotinate D-ribonucleoside + Orthophosphate <=> Nicotinate + alpha-D-Ribose 1-phosphate + H+ (R02295, EC 2.4.2.1). Catalysed by purine-nucleoside phosphorylase: deoD (QWY21_09120), deoD (QWY21_11480).
* Nicotinamide D-ribonucleotide <=> NAD+. ATP + Nicotinamide D-ribonucleotide <=> Diphosphate + NAD+ (R00137, EC 2.7.7.18). Catalysed by nicotinate-nucleotide adenylyltransferase: QWY21_08185.
* NAD+ => NADP+. ATP + NAD+ <=> ADP + NADP+ (R00104, EC 2.7.1.23). Catalysed by NAD+ kinase: QWY21_13720.
* NAD+ => Nicotinamide. NAD+ + Histone N6-acetyl-L-lysine + H2O <=> Nicotinamide + Histone-L-lysine + O-Acetyl-ADP-ribose + H+ (R10633, EC 2.3.1.286). Catalysed by NAD-dependent protein deacetylase/lipoamidase: QWY21_04945.
* NAD+ => Nicotinamide. NAD+ + Protein N6-acetyl-L-lysine + H2O <=> Nicotinamide + Protein lysine + O-Acetyl-ADP-ribose + H+ (R10634, EC 2.3.1.286). Catalysed by NAD-dependent protein deacetylase/lipoamidase: QWY21_04945.
* Nicotinamide D-ribonucleotide => Nicotinamide-beta-riboside. Nicotinamide D-ribonucleotide + H2O <=> Nicotinamide-beta-riboside + Orthophosphate (R02323, EC 3.1.3.5). Catalysed by 5'-nucleotidase: QWY21_06620.
* Nicotinamide-beta-riboside <=> Nicotinamide. Nicotinamide-beta-riboside + Orthophosphate <=> Nicotinamide + alpha-D-Ribose 1-phosphate (R02294, EC 2.4.2.1). Catalysed by purine-nucleoside phosphorylase: deoD.

## Modules complete in this genome
* NAD biosynthesis, aspartate => quinolinate => NAD (M00115)
